Organism: Streptococcus massiliensis. Proteins placed by automatic annotation (unreviewed entries).

Sub-pathway: D-alanine from L-alanine
Step 1 of 1: alanine racemase (EC 5.1.1.1). Genes: alr (NCTC13765_01164, A0A380KZX0)
  L-alanine = D-alanine [RHEA:20249]

Pathway: D-alanine biosynthesis (amino-acid biosynthesis) in Streptococcus massiliensis.
